Organism: Marchantia polymorpha
Source: MapMan bin assignment (MapMan store resource 538)

Genes assigned to this bin (1):
- mapoly0011s0011

MapMan bin: Coenzyme metabolism > NAD/NADP biosynthesis > nicotinamide/nicotinate mononucleotide adenylyltransferase
Identifier: 7.9.3
Parent bin: Coenzyme metabolism > NAD/NADP biosynthesis
